EMBL GEMs Streptococcus urinalis 2285 97: Reactions with no subsystem
Organism: Streptococcus urinalis 2285 97
6 reactions and 4 genes.

1. Hydroxymethylglutaryl CoA synthase (ir), EC 2.3.3.10
   Acetoacetyl-CoA + Acetyl-CoA + H2O → Coenzyme A + H+ + Hydroxymethylglutaryl CoA  (cytosol)
   Genes: WP_006739294.1

2. Hydroxymethylglutaryl CoA reductase (ir), EC 1.1.1.34
   2 H+ + 2 Nicotinamide adenine dinucleotide phosphate - reduced + Hydroxymethylglutaryl CoA → Coenzyme A + 2 Nicotinamide adenine dinucleotide phosphate + R Mevalonate  (cytosol)
   Genes: WP_006738777.1

3. IMP cyclohydrolase, EC 3.5.4.10
   5-Formamido-1-(5-phospho-D-ribosyl)imidazole-4-carboxamide → H2O + IMP  (cytosol)
   Genes: WP_006738641.1

4. Nicotinate phosphoribosyltransferase
   Nicotinate D-ribonucleotide + Diphosphate ⇌ H+ + Nicotinate + 5-Phospho-alpha-D-ribose 1-diphosphate  (cytosol)
   Genes: WP_006740178.1

5. SCYSSL
   2 Reduced glutathione + S-Sulfo-L-cysteine ⇌ L-Cysteine + Oxidized glutathione + H+ + Sulfite  (cytosol)

6. Biomass reaction
   0.000215957 10-Formyltetrahydrofolate + 0.497466 L-Alanine + 0.000215957 S-Adenosyl-L-methionine + 0.286451 L-Arginine + 0.233442 L-Asparagine + 0.233442 L-Aspartate + 52.4155 ATP + 0.00504062 Calcium + 0.00504062 Chloride + 0.000557809 Coenzyme A + 9.68419e-05 Co2+ + 0.129292 CTP + 0.000686609 Cu2+ + 0.0886878 L-Cysteine + 0.0253397 DATP + 0.0261638 DCTP + 0.0261638 DGTP + 0.0253397 DTTP + 0.000215957 Flavin adenine dinucleotide oxidized + 0.00650293 Fe2+ + 0.00756142 Fe3+ + 0.254849 L-Glutamine + 0.254849 L-Glutamate + 0.59329 Glycine + 0.208303 GTP + 47.0666 H2O + 0.0917461 L-Histidine + 0.281354 L-Isoleucine + 0.189029 Potassium + 0.436303 L-Leucine + 0.332324 L-Lysine + 0.148832 L-Methionine + 0.00840103 Magnesium + 0.000215957 5,10-Methylenetetrahydrofolate + 0.000669178 Mn2+ + 9.68419e-05 Menaquinol 8 + 0.00177318 Nicotinamide adenine dinucleotide + 0.000432883 Nicotinamide adenine dinucleotide phosphate + 0.179414 L-Phenylalanine + 0.214074 L-Proline + 0.000215957 Pyridoxal 5'-phosphate + 0.000215957 Riboflavin + 0.208977 L-Serine + 0.004201 Sulfate + 0.000215957 5,6,7,8-Tetrahydrofolate + 0.000215957 Thiamine diphosphate + 0.245675 L-Threonine + 0.0550478 L-Tryptophan + 0.133541 L-Tyrosine + 0.0968419 Undecaprenyl-diphospho-N-acetylmuramoyl-(N-acetylglucosamine)-L-ala-D-glu-meso-2,6-diaminopimeloyl-D-ala-D-ala + 0.139553 UTP + 0.409798 L-Valine + 0.000330231 Zinc → 52.2462 ADP + 52.2462 H+ + 52.242 Phosphate + 0.749462 Diphosphate  (cytosol)